# Nitrotoluene degradation - Planktothrix agardhii
KEGG pathway pagh00633
Organism: Planktothrix agardhii (Prokaryotes > Bacteria > Cyanobacteriota > Planktothrix)
Genes are placed on KEGG's reference pathway by orthology. The organism may not use every step.
Only part of this genome's gene assignments is listed here.
Class: Metabolism > Xenobiotics biodegradation and metabolism

## Reactions
  Trinitrotoluene => 4-Hydroxylamino-2,6-dinitrotoluene. Trinitrotoluene + 2 NADPH + 2 H+ <=> 4-Hydroxylamino-2,6-dinitrotoluene + 2 NADP+ + H2O (R08014, EC 1.-.-.-). Catalysed by N-ethylmaleimide reductase: NIES204_00790, NIES204_43690.
  Trinitrotoluene => 4-Hydroxylamino-2,6-dinitrotoluene. Trinitrotoluene + 2 NADH + 2 H+ <=> 4-Hydroxylamino-2,6-dinitrotoluene + 2 NAD+ + H2O (R08017, EC 1.-.-.-). Catalysed by N-ethylmaleimide reductase: NIES204_00790, NIES204_43690.
  Trinitrotoluene => 2-Hydroxylamino-4,6-dinitrotoluene. Trinitrotoluene + 2 NADH + 2 H+ <=> 2-Hydroxylamino-4,6-dinitrotoluene + 2 NAD+ + H2O (R08042, EC 1.-.-.-). Catalysed by N-ethylmaleimide reductase: NIES204_00790, NIES204_43690.
